FMN biosynthesis in Flavobacterium amnicola

Class: Cofactor biosynthesis. Proteins placed by automatic annotation (unreviewed entries).

Sub-pathway: FMN from riboflavin (ATP route)
Step 1 of 1: riboflavin kinase (EC 2.7.1.26); FAD synthase (EC 2.7.7.2). Genes: EQG63_01855 (A0A4Q1K541)
  riboflavin + ATP = FMN + ADP + H(+) [RHEA:14357]
  FMN + ATP + H(+) = FAD + diphosphate [RHEA:17237]
